Protein lipoylation via exogenous pathway in Blastomyces parvus

Class: Protein modification. Proteins placed by automatic annotation (unreviewed entries).

Other members. Genes: GX51_01535 (A0A2B7XFX4)
